CDP-diacylglycerol biosynthesis in Chlamydomonas incerta

Class: Phospholipid metabolism. Proteins placed by automatic annotation (unreviewed entries).

Sub-pathway: CDP-diacylglycerol from sn-glycerol 3-phosphate
Step 1 of 3: glycerol-3-phosphate 1-O-acyltransferase (EC 2.3.1.15). Genes: HXX76_015503 (A0A835S9L6)
  sn-glycerol 3-phosphate + an acyl-CoA = a 1-acyl-sn-glycero-3-phosphate + CoA [RHEA:15325]
Step 3 of 3: phosphatidate cytidylyltransferase (EC 2.7.7.41). Genes: HXX76_002584 (A0A835W932), HXX76_000672 (A0A835WF37)
  a 1,2-diacyl-sn-glycero-3-phosphate + CTP + H(+) = a CDP-1,2-diacyl-sn-glycerol + diphosphate [RHEA:16229]

Not placed at a step:
Other members. Genes: HXX76_008677 (A0A835T330)
